beta-Alanine metabolism in Anaeromassilibacillus sp. Marseille-P3371 / Clostridia bacterium UC5.1-1E11 (metagenomic species pangenome msp_0370)
Subsystem of Gut microbiome atlas model msp_0370, a genome-scale metabolic model of Anaeromassilibacillus sp. Marseille-P3371 / Clostridia bacterium UC5.1-1E11 (metagenomic species pangenome msp_0370). It holds 3 reactions.
The model file names no subsystems; reactions are grouped by the subsystem or pathway that their identifiers have in BiGG, VMH, KEGG or MetaCyc, so a group may be only a fragment of its pathway.

reaction | equation | compartment | EC | gene rule | PMID
rxn00346: L-Aspartate 1-carboxy-lyase | L-Aspartate + H+ -> CO2 + beta-Alanine | cytosol | 4.1.1.11, 4.1.1.15 | - | -
rxn00653: beta-Aminopropion aldehyde:NAD+ oxidoreductase | H2O + NAD + 3-Aminopropanal -> NADH + 2 H+ + beta-Alanine | cytosol | 1.2.1.3 | - | -
rxn00673: Propanoyl-CoA:(acceptor) 2,3-oxidoreductase | Acrylyl-CoA + FADH2 -> FAD + Propionyl-CoA | cytosol | 1.3.99.3 | - | -